Lysine metabolism in Bacillus fordii DSM 16014
Subsystem of AGORA2 Bacillus fordii DSM 16014, a genome-scale metabolic model of Bacillus fordii DSM 16014, version 2.01. It holds 9 reactions and 13 genes.

1. 4-hydroxy-tetrahydrodipicolinate synthase
   L-Aspartate 4-semialdehyde + Pyruvate ⇌ 4-hydroxy-tetrahydrodipicolinate + H2O + H+  (cytosol)
   Genes: 1121090.3.2293.peg or 1121090.3.4191.peg

2. 4-hydroxy-tetrahydrodipicolinate reductase
   4-hydroxy-tetrahydrodipicolinate + H+ + NADH ⇌ H2O + NAD+ + 2,3,4,5-Tetrahydrodipicolinate  (cytosol)
   Genes: 1121090.3.2128.peg

3. Lysine biosynthesis AAA pathway 2/AcetylCoA to Lysine
   N2-Acetyl-L-aminoadipyl-delta-phosphate + NADPH → N2-Acetyl-L-aminoadipate semialdehyde + NADP+ + phosphate  (cytosol)
   Genes: g.29556.CDS.4722

4. Acetyl-L,L-diaminopimelate aminotransferase, EC 2.6.1.-
   2-Oxoglutarate + N6-Acetyl-LL-2,6-diaminoheptanedioate ⇌ N Acetyl L 2 amino 6 oxopimelate + L-glutamate  (cytosol)
   Genes: 1121090.3.1292.peg or 1121090.3.1358.peg

5. 5-Aminopentanamide amidohydrolase, EC 3.5.1.30
   5-Aminopentanamide + H2O → 5-Aminopentanoate + Ammonium  (cytosol)
   Genes: (g.29556.CDS.1628 or g.29556.CDS.1907) or (g.29556.CDS.1628 or g.29556.CDS.1907)

6. N-acetyl-L,L-diaminopimelate deacetylase irreversible
   H2O + N6-Acetyl-LL-2,6-diaminoheptanedioate → LL-2,6-Diaminoheptanedioate + Acetate  (cytosol)
   Genes: 1121090.3.2918_17.peg

7. diaminopimelate epimerase, EC 5.1.1.7
   LL-2,6-Diaminoheptanedioate ⇌ meso-2,6-Diaminoheptanedioate  (cytosol)
   Genes: 1121090.3.4468.peg

8. diaminopimelate decarboxylase, EC 4.1.1.20
   meso-2,6-Diaminoheptanedioate + H+ → CO2 + L-lysine  (cytosol)
   Genes: 1121090.3.3955_21.peg

9. lysine decarboxylase, EC 4.1.1.18
   H+ + L-lysine → 1,5-Diaminopentane + CO2  (cytosol)
   Genes: g.29556.CDS.3281 or g.29556.CDS.3716